Organism: Micromonas commoda
Source: MapMan bin assignment (PLAZA 5.0)

Solanesyl diphosphate synthase activities (2):
MCO03G218, MCO05G629

Ubiquinone (4):
MCO01G546, MCO09G686, MCO12G284, MCO15G051

Plastoquinone (1):
MCO07G373

Accessory protein activities (3):
MCO10G350 MCO02G393 MCO09G446

MapMan bin: Coenzyme metabolism > prenylquinone biosynthesis
Identifier: 7.8
Parent bin: Coenzyme metabolism
Child terms with annotated genes: Coenzyme metabolism > prenylquinone biosynthesis > solanesyl diphosphate synthase activities (2); Coenzyme metabolism > prenylquinone biosynthesis > ubiquinone biosynthesis (4); Coenzyme metabolism > prenylquinone biosynthesis > plastoquinone biosynthesis (1); Coenzyme metabolism > prenylquinone biosynthesis > accessory protein activities (3)
